A KEGG organism pathway
Organism: Lentzea xerophila (Prokaryotes > Bacteria > Actinomycetota > Lentzea)
Genes are placed on KEGG's reference pathway by orthology. The organism may not use every step.
Only part of this genome's gene assignments is listed here.

Genes
secA (ACRSBM_01325): preprotein translocase subunit SecA [K03070; EC 7.4.2.8]
secA2 (ACRSBM_28490): preprotein translocase subunit SecA [K03070; EC 7.4.2.8]
secE (ACRSBM_43155): preprotein translocase subunit SecE [K03073]
secF (ACRSBM_08070): preprotein translocase subunit SecF [K03074]
secG (ACRSBM_09770): preprotein translocase subunit SecG [K03075]
secY (ACRSBM_43440): preprotein translocase subunit SecY [K03076]
ffh (ACRSBM_04510): signal recognition particle subunit SRP54 [K03106; EC 3.6.5.4]
ftsY (ACRSBM_04405): fused signal recognition particle receptor [K03110]
tatA (ACRSBM_11815): sec-independent protein translocase protein TatA [K03116]
tatB (ACRSBM_35735): sec-independent protein translocase protein TatB [K03117]
tatC (ACRSBM_11820): sec-independent protein translocase protein TatC [K03118]
yajC (ACRSBM_08060): preprotein translocase subunit YajC [K03210]
secD (ACRSBM_32175): SecD/SecF fusion protein [K12257]

The pathway described above: Bacterial secretion system - Lentzea xerophila
KEGG pathway lxr03070
Class: Environmental Information Processing > Membrane transport

Gram-negative bacteria secrete a wide range of proteins whose functions include biogenesis of organelles, such as pilli and flagella, nutrient acquisition, virulence, and efflux of drugs and other toxins. Six distinct secretion systems have been shown to mediate protein export through the inner and outer membranes of Gram-negative bacteria. These pathways are highly conserved throughout the Gram-negative bacterial species. In Gram-positive bacteria, secreted proteins are commonly translocated across the single membrane by the Sec pathway or the two-arginine (Tat) pathway.
